Organism: Wolbachia pipientis. Proteins placed by automatic annotation (unreviewed entries).

Sub-pathway: CDP-diacylglycerol from sn-glycerol 3-phosphate
Step 3 of 3: phosphatidate cytidylyltransferase (EC 2.7.7.41). Genes: BIY23_01865 (A0A1E7QJW2)
  a 1,2-diacyl-sn-glycero-3-phosphate + CTP + H(+) = a CDP-1,2-diacyl-sn-glycerol + diphosphate [RHEA:16229]

Pathway: CDP-diacylglycerol biosynthesis (phospholipid metabolism) in Wolbachia pipientis.
